Tetrahydrofolate biosynthesis in Zobellia amurskyensis

Class: Cofactor biosynthesis. Proteins placed by automatic annotation (unreviewed entries).

Sub-pathway: 2-amino-4-hydroxy-6-hydroxymethyl-7,8-dihydropteridine diphosphate from 7,8-dihydroneopterin triphosphate
Step 3 of 4: dihydroneopterin aldolase (EC 4.1.2.25). Genes: folB (D9O36_04860, A0A7X3D156)
  7,8-dihydroneopterin = 6-hydroxymethyl-7,8-dihydropterin + glycolaldehyde [RHEA:10540]

Sub-pathway: 7,8-dihydrofolate from 2-amino-4-hydroxy-6-hydroxymethyl-7,8-dihydropteridine diphosphate and 4-aminobenzoate
Step 1 of 2: dihydropteroate synthase (EC 2.5.1.15). Genes: folP (D9O36_03355, A0A7X2ZR43)
  (7,8-dihydropterin-6-yl)methyl diphosphate + 4-aminobenzoate = 7,8-dihydropteroate + diphosphate [RHEA:19949]

Sub-pathway: 5,6,7,8-tetrahydrofolate from 7,8-dihydrofolate
Step 1 of 1: dihydrofolate reductase (EC 1.5.1.3). Genes: D9O36_10760 (A0A7X3D2C2)
  (6S)-5,6,7,8-tetrahydrofolate + NADP(+) = 7,8-dihydrofolate + NADPH + H(+) [RHEA:15009]

Not placed at a step:
Other members. Genes: folK (D9O36_13515, A0A7X2ZUX7)
